# Cell cycle organisation > mitosis and meiosis > sister chromatid separation > spindle assembly checkpoint machinery > mitotic checkpoint kinase (BUB1)

Organism: Lotus japonicus
Source: MapMan bin assignment (PLAZA 5.0)

Genes assigned to this bin (1):
- Lj3g0015664

Identifier: 13.3.4.5.1
Parent bin: Cell cycle organisation > mitosis and meiosis > sister chromatid separation > spindle assembly checkpoint machinery
